Bile acid biosynthesis in Naja naja

Class: Lipid metabolism. Proteins placed by automatic annotation (unreviewed entries).

Other members. Genes: CYP7A1 (A0A8C6YBI2)
